A KEGG organism pathway
Organism: Lactobacillus gasseri ATCC 33323 (Prokaryotes > Bacteria > Bacilli > Lactobacillus)
Genes are placed on KEGG's reference pathway by orthology. The organism may not use every step.

Reaction sequence 1:
(1) Dimethylallyl diphosphate + Isopentenyl diphosphate => Geranyl diphosphate. Dimethylallyl diphosphate + Isopentenyl diphosphate <=> Diphosphate + Geranyl diphosphate (R01658, EC 2.5.1.1). Catalysed by geranylgeranyl diphosphate synthase, type II: LGAS_0754.
(2) Geranyl diphosphate + Isopentenyl diphosphate => trans,trans-Farnesyl diphosphate. Geranyl diphosphate + Isopentenyl diphosphate <=> Diphosphate + trans,trans-Farnesyl diphosphate (R02003, EC 2.5.1.10). Catalysed by geranylgeranyl diphosphate synthase, type II: LGAS_0754.
(3) trans,trans-Farnesyl diphosphate + Isopentenyl diphosphate => Geranylgeranyl diphosphate. trans,trans-Farnesyl diphosphate + Isopentenyl diphosphate <=> Diphosphate + Geranylgeranyl diphosphate (R02061, EC 2.5.1.29). Catalysed by geranylgeranyl diphosphate synthase, type II: LGAS_0754.

Reaction sequence 2 (genes listed for only part of it):
(1) Acetyl-CoA <=> Acetoacetyl-CoA. 2 Acetyl-CoA <=> CoA + Acetoacetyl-CoA (R00238, EC 2.3.1.9). Catalysed by acetyl-CoA C-acetyltransferase: LGAS_1374.
(2) Acetoacetyl-CoA + Acetyl-CoA => (S)-3-Hydroxy-3-methylglutaryl-CoA. (S)-3-Hydroxy-3-methylglutaryl-CoA + CoA <=> Acetyl-CoA + H2O + Acetoacetyl-CoA (R01978, EC 2.3.3.10). Catalysed by hydroxymethylglutaryl-CoA synthase: LGAS_1372.
(3) (S)-3-Hydroxy-3-methylglutaryl-CoA => (R)-Mevalonate. Reaction R02082. No gene is listed for this step.
(4) (R)-Mevalonate => (R)-5-Phosphomevalonate. ATP + (R)-Mevalonate <=> ADP + (R)-5-Phosphomevalonate (R02245, EC 2.7.1.36). Catalysed by mevalonate kinase: LGAS_1033.
(5) (R)-5-Phosphomevalonate => (R)-5-Diphosphomevalonate. ATP + (R)-5-Phosphomevalonate <=> ADP + (R)-5-Diphosphomevalonate (R03245, EC 2.7.4.2). Catalysed by phosphomevalonate kinase: LGAS_1035.
(6) (R)-5-Diphosphomevalonate => Isopentenyl diphosphate. ATP + (R)-5-Diphosphomevalonate <=> ADP + Orthophosphate + Isopentenyl diphosphate + CO2 (R01121, EC 4.1.1.33). Catalysed by diphosphomevalonate decarboxylase: LGAS_1034.
(7) Isopentenyl diphosphate <=> Dimethylallyl diphosphate (R01123, EC 5.3.3.2). Catalysed by isopentenyl-diphosphate Delta-isomerase: LGAS_1036.

Further reactions:
  (S)-3-Hydroxy-3-methylglutaryl-CoA <=> (R)-Mevalonate. (R)-Mevalonate + CoA + 2 NAD+ <=> (S)-3-Hydroxy-3-methylglutaryl-CoA + 2 NADH + 2 H+ (R02081, EC 1.1.1.88). Catalysed by hydroxymethylglutaryl-CoA reductase: LGAS_1373.
  D-Glyceraldehyde 3-phosphate + Pyruvate <=> 1-Deoxy-D-xylulose 5-phosphate. Pyruvate + D-Glyceraldehyde 3-phosphate <=> 1-Deoxy-D-xylulose 5-phosphate + CO2 (R05636, EC 2.2.1.7). Catalysed by 1-deoxy-D-xylulose-5-phosphate synthase: LGAS_0350.
  trans,trans-Farnesyl diphosphate => di-trans,poly-cis-Undecaprenyl diphosphate. trans,trans-Farnesyl diphosphate + 8 Isopentenyl diphosphate <=> di-trans,poly-cis-Undecaprenyl diphosphate + 8 Diphosphate (R06447, EC 2.5.1.31). Catalysed by undecaprenyl diphosphate synthase: LGAS_0805.

This pathway is Terpenoid backbone biosynthesis - Lactobacillus gasseri ATCC 33323.
KEGG pathway lga00900
Class: Metabolism > Metabolism of terpenoids and polyketides

Terpenoids, also known as isoprenoids, are a large class of natural products consisting of isoprene (C5) units. There are two biosynthetic pathways, the mevalonate pathway and the non-mevalonate pathway or the MEP/DOXP pathway, for the terpenoid building blocks: isopentenyl diphosphate (IPP) and dimethylallyl diphosphate (DMAPP). The action of prenyltransferases then generates higher-order building blocks: geranyl diphosphate (GPP), farsenyl diphosphate (FPP), and geranylgeranyl diphosphate (GGPP), which are the precursors of monoterpenoids (C10), sesquiterpenoids (C15), and diterpenoids (C20), respectively. Condensation of these building blocks gives rise to the precursors of sterols (C30) and carotenoids (C40). The MEP/DOXP pathway is absent in higher animals and fungi, but in green plants the MEP/DOXP and mevalonate pathways co-exist in separate cellular compartments. The MEP/DOXP pathway, operating in the plastids, is responsible for the formation of essential oil monoterpenes and linalyl acetate, some sesquiterpenes, diterpenes, and carotenoids and phytol. The mevalonate pathway, operating in the cytosol, gives rise to triterpenes, sterols, and most sesquiterpenes.

Modules complete in this genome:
  C10-C20 isoprenoid biosynthesis, bacteria (M00364)
